Organism: Neisseria cinerea ATCC 14685
Category: Metabolite Pathway / Metabolic
Propagated by homology from SMP0000785

## Description
Biotin (vitamin H or vitamin B7) is the essential cofactor of biotin-dependent carboxylases, such as pyruvate carboxylase and acetyl-CoA carboxylase. In E. coli and many organisms, pimelate thioester is derived from malonyl-ACP. The pathway starts with a malonyl-[acp] interacting with S-adenosylmethionine through a biotin synthesis protein BioC resulting in an S-adenosylhomocysteine and a malonyl-[acp] methyl ester. The latter compound is then involved in the synthesis of a 3-ketoglutaryl-[acp] methyl ester through a 3-oxoacyl-[acyl-carrier-protein] synthase. The compound 3-ketoglutaryl-[acp] methyl ester is reduced by a NADPH-mediated 3-oxoacyl-[acyl-carrier-protein] reductase resulting in a 3R-hydroxyglutaryl-[acp] methyl ester. It is then dehydrated through a (3R)-hydroxymyristoyl-[acp] dehydratase producing an enoylglutaryl-[acp] methyl ester. enoylglutaryl-[acp] methyl ester is then reduced through an NADPH mediated enoyl-acp-reductase [NADH] resulting in a glutaryl-[acp] methyl ester. Continuing, glutaryl-[acp] methyl ester interacts with a malonyl-[acp] through a 3-oxoacyl-[acp] synthase 2 resulting in a 3-ketopimeloyl [acp] methyl ester then is further reduced through an NADPH 3-oxoacyl [acp] reductase producing a 3-hydroxypimeloyl-[acp] methyl ester and then dehydrated by (3R)-hydroxymyristoyl-[acp] dehydratase to produce an enoylpimeloyl-[acp] methyl ester. The product is then reduced by an NADPH-dependent enoyl-[acp]reductase resulting in a pimeloyl-[acp] methyl ester. Reacting with water through a carboxylesterase, pimeloyl-[acp] methyl ester is converted into a pimeloyl-[acp] and a methanol. The pimeloyl-acp reacts with L-alanine through an 8-amino-7-oxononanoate synthase resulting in 8-amino-7-oxononanoate which in turn reacts with S-adenosylmethionine through a 7,8-diaminonanoate transaminase resulting in an S-adenosyl-4-methylthio-2-oxobutanoate and 7,8-diaminononanoate. The latter compound is then dephosphorylated through a dethiobiotin synthetase resulting in a dethiobiotin. This compound interacts with a sulfurated[sulfur carrier), a hydrogen ion, and an S-adenosylmethionine through a biotin synthase to produce biotin and releasing L-methionine and a 5-deoxyadenosine. Finally, biotin is then metabolized by a bifunctional protein resulting in pyrophosphate and biotinyl-5-AMP which in turn reacts with the same protein (bifunctional protein birA resulting in a biotin carboxyl carrying protein. This product then enters fatty acid biosynthesis.

## Reactions among these elements
1. 3-Ketopimeloyl-[acp] methyl ester + NADPH + Hydrogen Ion => NADP + 3-Hydroxypimeloyl-[acp] methyl ester ; catalyst: 3-oxoacyl-[acyl-carrier-protein] reductase
2. 3-Ketoglutaryl-[acp] methyl ester  + NADPH + Hydrogen Ion => NADP + a 3R-hydroxyglutaryl-[acp] methyl ester; catalyst: 3-oxoacyl-[acyl-carrier-protein] reductase
3. Dethiobiotin + 2 S-Adenosylmethionine + 2 Hydrogen Ion + a sulfurated [sulfur carrier] => Biotin + 2 L-Methionine + 2 5'-Deoxyadenosine; catalyst: biotin synthase

## Proteins
Pantothenate kinase; Ubiquinone/menaquinone biosynthesis C-methyltransferase UbiE; 3-oxoacyl-[acyl-carrier-protein] synthase 2; 3-oxoacyl-[acyl-carrier-protein] reductase; 3-hydroxyacyl-[acyl-carrier-protein] dehydratase FabZ; Enoyl-[acyl-carrier-protein] reductase [NADH]; Pimeloyl-[acyl-carrier protein] methyl ester esterase; Serine hydroxymethyltransferase; Adenosylmethionine-8-amino-7-oxononanoate aminotransferase; ATP-dependent dethiobiotin synthetase BioD; Biotin synthase

## Genes in the diagram
coaX, ubiE, fabF, fabG, fabZ, NEICINOT_04119, bioH, glyA, bioA, bioD, bioB

## Compounds and other labels in the diagram
3-Hydroxypimeloyl-[acp] methyl ester ; 3-Ketoglutaryl-[acp] methyl ester ; 3-Ketopimeloyl-[acp] methyl ester; 5'-Deoxyadenosine; 7,8-Diaminononanoate; 8-amino-7-oxononanoic acid; a 3R-hydroxyglutaryl-[acp] methyl ester; Adenosine diphosphate; Adenosine monophosphate; Adenosine triphosphate; a holo-[acyl-carrier protein]; a malonyl-[acp]; a malonyl-[acp] methyl ester; an enoylpimeloyl-[acp] methyl ester; a pimeloyl-[acp]; a pimeloyl-[acp] methyl ester; Apo-[carboxylase]; a sulfurated [sulfur carrier]; Biotin; Biotin-Carboxyl Carrying Protein; Biotinyl-5'-AMP; Carbon dioxide; Dethiobiotin; diphosphate; Enoylglutaryl-[acp] methyl ester ; Fatty acid; Glutaryl-[acp] methyl ester ; Hydrogen Ion; L-Alanine; L-Methionine; Methanol; NADP; NADPH; Phosphate; S-Adenosyl-4-methylthio-2-oxobutanoate; S-Adenosylhomocysteine; S-Adenosylmethionine; Water

Pathway: Biotin Metabolism (SMP0643965)